L-tryptophan biosynthesis in Natronomonas pharaonis DSM 2160

Class: Amino-acid biosynthesis. Proteins placed by automatic annotation (unreviewed entries).

Sub-pathway: L-tryptophan from chorismate
Step 1 of 5: anthranilate synthase (EC 4.1.3.27). Genes: pabB (NP_0802A, A0A1U7EU73), trpE1 (NP_3342A, A0A1U7EX67)
  chorismate + L-glutamine = anthranilate + pyruvate + L-glutamate + H(+) [RHEA:21732]
Step 4 of 5: indole-3-glycerol-phosphate synthase (EC 4.1.1.48). Genes: trpC (NP_3166A, A0A1U7EX27)
  1-(2-carboxyphenylamino)-1-deoxy-D-ribulose 5-phosphate + H(+) = (1S,2R)-1-C-(indol-3-yl)glycerol 3-phosphate + CO2 + H2O [RHEA:23476]
Step 5 of 5: tryptophan synthase (EC 4.2.1.20). Genes: trpB1 (NP_3164A, A0A1U7EX21), trpB2 (NP_3502A, A0A1U7EXC6)
  (1S,2R)-1-C-(indol-3-yl)glycerol 3-phosphate + L-serine = D-glyceraldehyde 3-phosphate + L-tryptophan + H2O [RHEA:10532]

Not placed at a step:
Member: isochorismate synthase (EC 5.4.4.2). Genes: menF (NP_2724A, A0A1U7EWJ1)
  chorismate = isochorismate [RHEA:18985]
